# Carbon fixation pathways in prokaryotes - Acinetobacter zhairuonensis
KEGG pathway azu00720
Organism: Acinetobacter zhairuonensis (Prokaryotes > Bacteria > other Gammaproteobacteria > Acinetobacter)
The steps and any description are KEGG's general ones. This genome's genes are matched to them by orthology.
Only part of this genome's gene assignments is listed here.
Class: Metabolism > Energy metabolism

Reactions:
- Acetyl-CoA => Malonyl-CoA. ATP + Acetyl-CoA + HCO3- <=> ADP + Orthophosphate + Malonyl-CoA (R00742, EC 6.4.1.2). Catalysed by acetyl-CoA carboxylase, biotin carboxylase subunit: accC (ACJQW4_13435); acetyl-CoA carboxylase carboxyl transferase subunit beta: accD (ACJQW4_02470); acetyl-CoA carboxylase biotin carboxyl carrier protein: accB (ACJQW4_13440).
- Succinate <=> Fumarate. Quinone + Succinate <=> Hydroquinone + Fumarate (R02164, EC 1.3.5.1). Catalysed by succinate dehydrogenase flavoprotein subunit: sdhA (ACJQW4_00815); succinate dehydrogenase membrane anchor subunit: sdhD (ACJQW4_00820).
- Fumarate <=> (S)-Malate. (S)-Malate <=> Fumarate + H2O (R01082, EC 4.2.1.2). Catalysed by fumarate hydratase, class II: fumC (ACJQW4_13495).
- Acetoacetyl-CoA => Acetyl-CoA. 2 Acetyl-CoA <=> CoA + Acetoacetyl-CoA (R00238, EC 2.3.1.9). Catalysed by acetyl-CoA C-acetyltransferase: ACJQW4_12930.
- Pyruvate => Phosphoenolpyruvate. ATP + Pyruvate + H2O <=> AMP + Phosphoenolpyruvate + Orthophosphate (R00199, EC 2.7.9.2). Catalysed by pyruvate, water dikinase: ppsA (ACJQW4_12350).
- Phosphoenolpyruvate => Oxaloacetate. Orthophosphate + Oxaloacetate <=> H2O + Phosphoenolpyruvate + CO2 (R00345, EC 4.1.1.31). Catalysed by phosphoenolpyruvate carboxylase: ppc (ACJQW4_05380).
- Oxaloacetate => (S)-Malate. (S)-Malate + NAD+ <=> Oxaloacetate + NADH + H+ (R00342, EC 1.1.1.37). Catalysed by malate dehydrogenase: ACJQW4_07275.
- Succinate => Succinyl-CoA. ATP + Succinate + CoA <=> ADP + Orthophosphate + Succinyl-CoA (R00405, EC 6.2.1.5). Catalysed by succinyl-CoA synthetase alpha subunit: sucD (ACJQW4_00785); succinyl-CoA synthetase beta subunit: sucC (ACJQW4_00790).
- 10-Formyltetrahydrofolate => 5,10-Methenyltetrahydrofolate. 5,10-Methenyltetrahydrofolate + H2O <=> 10-Formyltetrahydrofolate + H+ (R01655, EC 3.5.4.9). Catalysed by methylenetetrahydrofolate dehydrogenase (NADP+) / methenyltetrahydrofolate cyclohydrolase: folD (ACJQW4_09245).
- 5,10-Methenyltetrahydrofolate => 5,10-Methylenetetrahydrofolate. 5,10-Methylenetetrahydrofolate + NADP+ <=> 5,10-Methenyltetrahydrofolate + NADPH (R01220, EC 1.5.1.5). Catalysed by methylenetetrahydrofolate dehydrogenase (NADP+) / methenyltetrahydrofolate cyclohydrolase: folD.
- 5,10-Methylenetetrahydrofolate => 5-Methyltetrahydrofolate. 5-Methyltetrahydrofolate + NAD+ <=> 5,10-Methylenetetrahydrofolate + NADH + H+ (R07168, EC 1.5.1.54). Catalysed by methylenetetrahydrofolate reductase (NADH): metF (ACJQW4_10205).
